A KEGG organism pathway
Organism: Kangiella koreensis (Prokaryotes > Bacteria > other Gammaproteobacteria > Kangiella)
Projected from a reference pathway through KEGG orthologs, so not all of it need apply to this organism.

[Reactions]
  D-Mannose 6-phosphate <=> D-Mannose 1-phosphate (R01818, EC 5.4.2.8). Catalysed by phosphomannomutase / phosphoglucomutase: Kkor_2220.
  D-Fructose 6-phosphate => D-Fructose 1,6-bisphosphate. ATP + D-Fructose 6-phosphate <=> ADP + D-Fructose 1,6-bisphosphate (R00756, EC 2.7.1.11). Catalysed by ATP-dependent phosphofructokinase / diphosphate-dependent phosphofructokinase: Kkor_0601.
  D-Fructose 6-phosphate <=> D-Fructose 1,6-bisphosphate. Diphosphate + D-Fructose 6-phosphate <=> Orthophosphate + D-Fructose 1,6-bisphosphate (R00764, EC 2.7.1.90). Catalysed by ATP-dependent phosphofructokinase / diphosphate-dependent phosphofructokinase: Kkor_0601.
  D-Fructose 1,6-bisphosphate <=> D-Glyceraldehyde 3-phosphate. D-Fructose 1,6-bisphosphate <=> Glycerone phosphate + D-Glyceraldehyde 3-phosphate (R01068, EC 4.1.2.13). Catalysed by fructose-bisphosphate aldolase, class II: Kkor_2480.
  D-Glyceraldehyde 3-phosphate <=> Glycerone phosphate (R01015, EC 5.3.1.1). Catalysed by triosephosphate isomerase (TIM): Kkor_2353.
  D-Fructose 1-phosphate <=> Glycerone phosphate + D-Glyceraldehyde (R02568, EC 4.1.2.13). Catalysed by fructose-bisphosphate aldolase, class II: Kkor_2480.

The pathway described above: Fructose and mannose metabolism - Kangiella koreensis
KEGG pathway kko00051
Class: Metabolism > Carbohydrate metabolism
